Protein lipoylation via exogenous pathway in Evansella cellulosilytica DSM 2522

Class: Protein modification. Proteins placed by automatic annotation (unreviewed entries).

Sub-pathway: protein N(6)-(lipoyl)lysine from lipoate
Step 1 of 2: lipoate--protein ligase (EC 6.3.1.20). Genes: Bcell_1551 (E6TVZ1)
  L-lysyl-[lipoyl-carrier protein] + (R)-lipoate + ATP = N(6)-[(R)-lipoyl]-L-lysyl-[lipoyl-carrier protein] + AMP + diphosphate + H(+) [RHEA:49288]
